2-deoxy-D-ribose 1-phosphate degradation in Lactococcus allomyrinae

Class: Carbohydrate degradation. Proteins placed by automatic annotation (unreviewed entries).

Sub-pathway: D-glyceraldehyde 3-phosphate and acetaldehyde from 2-deoxy-alpha-D-ribose 1-phosphate
Step 2 of 2: deoxyribose-phosphate aldolase (EC 4.1.2.4). Genes: deoC (D7I46_02715, A0A387B8S3)
  2-deoxy-D-ribose 5-phosphate = D-glyceraldehyde 3-phosphate + acetaldehyde [RHEA:12821]
